A KEGG organism pathway
Organism: Xenia sp. Carnegie-2017 (soft corals) (Eukaryotes > Animals > other Eumetazoa > Cnidarians)
Projected from a reference pathway through KEGG orthologs, so not all of it need apply to this organism.
Only part of this genome's gene assignments is listed here.

## Reaction sequence 1 (genes listed for only part of it)
(1) Acetyl-CoA <=> Acetoacetyl-CoA. 2 Acetyl-CoA <=> CoA + Acetoacetyl-CoA (R00238, EC 2.3.1.9). Catalysed by acetyl-CoA C-acetyltransferase: 124442000, 124443083.
(2) Acetoacetyl-CoA + Acetyl-CoA => (S)-3-Hydroxy-3-methylglutaryl-CoA. (S)-3-Hydroxy-3-methylglutaryl-CoA + CoA <=> Acetyl-CoA + H2O + Acetoacetyl-CoA (R01978, EC 2.3.3.10). Catalysed by hydroxymethylglutaryl-CoA synthase: 124434302, 124436238.
(3) (S)-3-Hydroxy-3-methylglutaryl-CoA => Acetoacetate + Acetyl-CoA. (S)-3-Hydroxy-3-methylglutaryl-CoA <=> Acetyl-CoA + Acetoacetate (R01360, EC 4.1.3.4). Catalysed by hydroxymethylglutaryl-CoA lyase: 124447406.
(4) Acetoacetate <=> (R)-3-Hydroxybutanoate. Reaction R01361.
(5) From the product of step 3: Acetoacetate => Acetone. Reaction R01366.

## Further reactions
  Succinate semialdehyde => Succinate. Succinate semialdehyde + NAD+ + H2O <=> Succinate + NADH + H+ (R00713, EC 1.2.1.24). Catalysed by succinate-semialdehyde dehydrogenase: 124434881.
  Acetoacetate => Acetoacetyl-CoA. ATP + Acetoacetate + CoA <=> AMP + Diphosphate + Acetoacetyl-CoA (R01357, EC 6.2.1.16). Catalysed by acetoacetyl-CoA synthetase: 124434234.
  Butanoyl-CoA => Crotonoyl-CoA. Butanoyl-CoA + FAD <=> FADH2 + Crotonoyl-CoA (R01175, EC 1.3.8.1). Catalysed by butyryl-CoA dehydrogenase: 124435226.
  Crotonoyl-CoA <=> (S)-3-Hydroxybutanoyl-CoA. (S)-3-Hydroxybutanoyl-CoA <=> Crotonoyl-CoA + H2O (R03026, EC 4.2.1.17). Catalysed by enoyl-CoA hydratase: 124447800; enoyl-CoA hydratase / long-chain 3-hydroxyacyl-CoA dehydrogenase: 124450357.
  (S)-3-Hydroxybutanoyl-CoA <=> Acetoacetyl-CoA. (S)-3-Hydroxybutanoyl-CoA + NAD+ <=> Acetoacetyl-CoA + NADH + H+ (R01975, EC 1.1.1.35). Catalysed by 3-hydroxyacyl-CoA dehydrogenase: 124459603.
  2-Oxoglutarate => 2-Hydroxyglutarate. 2-Hydroxyglutarate + FAD <=> 2-Oxoglutarate + FADH2 (R03534, EC 1.1.99.2). Catalysed by 2-hydroxyglutarate dehydrogenase: 124442749.

This pathway is Butanoate metabolism - Xenia sp. Carnegie-2017 (soft corals).
KEGG pathway xen00650
Class: Metabolism > Carbohydrate metabolism
